MapMan bin: Protein modification > phosphorylation > protein serine/threonine phosphatase superfamily > PPM/PP2C Mn/Mg-dependent phosphatase families > clade I phosphatase
Species: Eragrostis curvula
Database: MapMan bin assignment (PLAZA 5.0)
Identifier: 18.4.25.2.9
Parent bin: Protein modification > phosphorylation > protein serine/threonine phosphatase superfamily > PPM/PP2C Mn/Mg-dependent phosphatase families

Genes assigned to this bin (3):
- EJB05_41751
- EJB05_24595
- EJB05_43959
